Gene list: ZIM
Species: Glycine max
Database: PlantGSEA
Description: ZIM Transcription Factor Gene Family

Genes (24):
Glyma06g01610, Glyma09g30460, Glyma15g19840, Glyma09g09100, Glyma05g34960, Glyma06g07640, Glyma10g38970, Glyma07g04630, Glyma17g04850, Glyma13g17180, Glyma09g08290, Glyma15g20670, Glyma16g01220, Glyma04g07530, Glyma09g22270, Glyma15g09980, Glyma11g04130, Glyma05g27280, Glyma13g17640, Glyma08g10220, Glyma08g04770, Glyma17g05540, Glyma01g41290, Glyma13g29070
